Organism: Sphingobacterium olei. Proteins placed by automatic annotation (unreviewed entries).

Sub-pathway: D-xylulose 5-phosphate from L-arabinose (bacterial route)
Step 1 of 3: L-arabinose isomerase (EC 5.3.1.4). Genes: araA (FAZ15_04150, A0A4U0P7Y8)
  beta-L-arabinopyranose = L-ribulose [RHEA:14821]
Step 2 of 3: ribulokinase (EC 2.7.1.16). Genes: FAZ15_04160 (A0A4U0P9G7)
  L-ribulose + ATP = L-ribulose 5-phosphate + ADP + H(+) [RHEA:22072]

Pathway: L-arabinose degradation via L-ribulose (carbohydrate degradation) in Sphingobacterium olei.
